Organism: Chara braunii
Source: MapMan bin assignment (PLAZA 5.0)

Genes assigned to this bin (4):
CBR_g23871 CBR_g29394 CBR_g31774 CBR_g50723

MapMan bin: Solute transport > carrier-mediated transport > VIT family > metal cation transporter (VIT)
Identifier: 24.2.12.1
Parent bin: Solute transport > carrier-mediated transport > VIT family
